Organism: Tarenaya hassleriana
Source: MapMan bin assignment (PLAZA 5.0)

Membrane V0 subcomplex (20):
THA.LOC104803630, THA.LOC104813657, THA.LOC104824789, THA.LOC104805447, THA.LOC104824805, THA.LOC104804342, THA.LOC104817690, THA.LOC104813793, THA.LOC104811636, THA.LOC104806903, THA.LOC104823931, THA.LOC104813435, THA.LOC104815755, THA.LOC104803825, THA.LOC104800617, THA.LOC104807757, THA.LOC104810191, THA.LOC104807773, THA.LOC104801867, THA.LOC104804109

Peripheral V1 subcomplex (27):
THA.LOC104801254, THA.LOC104802409, THA.LOC104803084, THA.LOC104804387, THA.LOC104805306, THA.LOC104805959, THA.LOC104806428, THA.LOC104807803, THA.LOC104808104, THA.LOC104809349, THA.LOC104809618, THA.LOC104809880, THA.LOC104811439, THA.LOC104811776, THA.LOC104812329, THA.LOC104813033, THA.LOC104813629, THA.LOC104814871, THA.LOC104816156, THA.LOC104817707, THA.LOC104819563, THA.LOC104823995, THA.LOC104824109, THA.LOC104824755, THA.LOC104825653,
THA.LOC104825983, THA.LOC104827297

Assembly factor (2):
THA.LOC104800917, THA.LOC104815870

MapMan bin: Solute transport > primary active transport > V-type ATPase complex
Identifier: 24.1.1
Parent bin: Solute transport > primary active transport
Child terms with annotated genes: Solute transport > primary active transport > V-type ATPase complex > membrane V0 subcomplex (20); Solute transport > primary active transport > V-type ATPase complex > peripheral V1 subcomplex (27); Solute transport > primary active transport > V-type ATPase complex > assembly factor (VMA21) (2)
